GMP biosynthesis in Staphylococcus massiliensis S46

Class: Purine metabolism. Proteins placed by automatic annotation (unreviewed entries).

Sub-pathway: GMP from XMP (L-Gln route)
Step 1 of 1: GMP synthase (glutamine-hydrolyzing) (EC 6.3.5.2). Genes: guaA (C273_05887, K9ALG1)
  XMP + L-glutamine + ATP + H2O = GMP + L-glutamate + AMP + diphosphate + 2 H(+) [RHEA:11680]
